Vitamins and Cofactor Biosynthesis in Glycomyces harbinensis CGMCC 4 3516
Subsystem of EMBL GEMs Glycomyces harbinensis CGMCC 4 3516, a genome-scale metabolic model of Glycomyces harbinensis CGMCC 4 3516. It holds 10 reactions and 9 genes.
The model file names no subsystems; reactions are grouped by the subsystem or pathway that their identifiers have in BiGG, VMH, KEGG or MetaCyc, so a group may be only a fragment of its pathway.

- Coenzyme A + H2O => 2 H+ + Pantetheine 4'-phosphate + Adenosine 3',5'-bisphosphate in the cytosol. Acyl Carrier Protein Synthase (EC 3.6.1.-), encoded by WP_091038062.1.
- Chorismate + H+ + IMP + Phosphoenolpyruvate => CO2 + 2 Phosphate + Pyruvate + Futalosine in the cytosol. Futalosine synthase, encoded by WP_091040139.1.
- H2O + Futalosine => Hypoxanthine + De-hypoxanthine futalosine in the cytosol. Futalosine hydrolase (EC 3.2.2.26), encoded by WP_091037020.1.
- 2 S-Adenosyl-L-methionine + 2 Flavodoxin reduced + De-hypoxanthine futalosine => 2 5'-Deoxyadenosine + 2 Flavodoxin semi oxidized + 2 L-Methionine + Cyclic de-hypoxanthine futalosine in the cytosol. Dehypoxanthinylfutalosine cyclase, encoded by WP_091040137.1 or WP_091040143.1.
- Cyclic de-hypoxanthine futalosine => 1,4-Dihydroxy-2-naphthoate + D-Glyceraldehyde in the cytosol. 1,4-dihydroxy-6-naphthoate synthase, encoded by WP_091037015.1.
- 4-Amino-5-hydroxymethyl-2-methylpyrimidine + CTP => 4-Amino-2-methyl-5-phosphomethylpyrimidine + CDP + H+ in the cytosol. Hydroxymethylpyrimidine kinase (CTP), encoded by WP_091030718.1.
- 4-Amino-5-hydroxymethyl-2-methylpyrimidine + UTP => 4-Amino-2-methyl-5-phosphomethylpyrimidine + H+ + UDP in the cytosol. Hydroxymethylpyrimidine kinase (UTP), encoded by WP_091030718.1.
- 4-Amino-5-hydroxymethyl-2-methylpyrimidine + GTP => 4-Amino-2-methyl-5-phosphomethylpyrimidine + GDP + H+ in the cytosol. Hydroxymethylpyrimidine kinase (GTP), encoded by WP_091030718.1.
- 2-C-methyl-D-erythritol 2,4-cyclodiphosphate + H+ + Ferredoxin (reduced form 4:2) => 1-hydroxy-2-methyl-2-(E)-butenyl 4-diphosphate + H2O + Ferredoxin (oxidized form 4:2) in the cytosol. 2C-methyl-D-erythritol 2,4 cyclodiphosphate dehydratase, encoded by WP_091029669.1.
- D-4'-Phosphopantothenate + CTP + L-Cysteine => N-((R)-4-Phosphopantothenoyl)-L-cysteine + CDP + H+ + Phosphate in the cytosol. Phosphopantothenate-cysteine ligase (EC 6.3.2.5), encoded by WP_091034421.1.